Organism: Trichoderma gamsii. Proteins placed by automatic annotation (unreviewed entries).

Other members. Genes: TGAM01_v206584 (A0A2P4ZK42)

Pathway: S-adenosylmethioninamine biosynthesis (amine and polyamine biosynthesis) in Trichoderma gamsii.
